# Cytoskeleton organisation > nuclear dynamics > nuclear movement > SUN-WIP cytoskeleton-nucleoskeleton-linker complex

Organism: Vanilla planifolia
Source: MapMan bin assignment (PLAZA 5.0)

Cytoskeleton organisation > nuclear dynamics > nuclear movement > SUN-WIP cytoskeleton-nucleoskeleton-linker complex > inner nuclear envelope component Cter-SUN (2):
HPP92_012444 HPP92_021189

Cytoskeleton organisation > nuclear dynamics > nuclear movement > SUN-WIP cytoskeleton-nucleoskeleton-linker complex > outer nuclear envelope component WIP (2):
HPP92_007490, HPP92_022810

Identifier: 20.4.2.1
Parent bin: Cytoskeleton organisation > nuclear dynamics > nuclear movement
Child terms with annotated genes: Cytoskeleton organisation > nuclear dynamics > nuclear movement > SUN-WIP cytoskeleton-nucleoskeleton-linker complex > inner nuclear envelope component Cter-SUN (2); Cytoskeleton organisation > nuclear dynamics > nuclear movement > SUN-WIP cytoskeleton-nucleoskeleton-linker complex > outer nuclear envelope component WIP (2)
